A KEGG organism pathway
Organism: Leucobacter tenebrionis (Prokaryotes > Bacteria > Actinomycetota > Leucobacter)
Projected from a reference pathway through KEGG orthologs, so not all of it need apply to this organism.

[Interactions and regulation (reference wiring, genes placed by orthology)]
  KVY00_11185 [lpxA] activates KDO2-lipid A.

[Genes]
  KVY00_09455: peptidylprolyl isomerase [K03767; EC 5.2.1.8]
  KVY00_11185: acyl-ACP--UDP-N-acetylglucosamine O-acyltransferase [K00677; EC 2.3.1.129]

This pathway is Cationic antimicrobial peptide (CAMP) resistance - Leucobacter tenebrionis.
KEGG pathway ltn01503
Class: Human Diseases > Drug resistance: antimicrobial
